MapMan bin: Vesicle trafficking > Golgi-ER retrograde trafficking > Coat protein I (COPI) coatomer machinery > coat protein complex > subunit beta2
Species: Cardamine hirsuta
Database: MapMan bin assignment (PLAZA 5.0)
Identifier: 22.2.1.1.2
Parent bin: Vesicle trafficking > Golgi-ER retrograde trafficking > Coat protein I (COPI) coatomer machinery > coat protein complex

Genes assigned to this bin (3):
- CARHR042500
- CARHR074490
- CARHR091110
